# Solute transport > carrier-mediated transport > CPA superfamily > CPA-1 family > proton:cation antiporter (NHX)

Organism: Oryza sativa ssp. japonica
Source: MapMan bin assignment (PLAZA 5.0)

Genes assigned to this bin (6):
LOC4337811, LOC4344217, LOC4346626, LOC4351027, LOC9270263, LOC9270505

Identifier: 24.2.8.1.1
Parent bin: Solute transport > carrier-mediated transport > CPA superfamily > CPA-1 family
